N(7)-methylguanine-tRNA biosynthesis in Alkalilimnicola ehrlichii

Class: tRNA modification. Proteins placed by automatic annotation (unreviewed entries).

Member: tRNA (guanine(46)-N(7))-methyltransferase (EC 2.1.1.33). Genes: trmB (CAL65_16410, A0A3E0WNE8)
  guanosine(46) in tRNA + S-adenosyl-L-methionine = N(7)-methylguanosine(46) in tRNA + S-adenosyl-L-homocysteine [RHEA:42708]
